Purine nucleoside salvage in Hydrocarboniphaga effusa AP103

Class: Purine metabolism. Proteins placed by automatic annotation (unreviewed entries).

Member: purine-nucleoside phosphorylase (EC 2.4.2.1). Genes: WQQ_05420 (I8T8W2)
  a purine D-ribonucleoside + phosphate = a purine nucleobase + alpha-D-ribose 1-phosphate [RHEA:19805]
